Metabolic network rhea_MYCS2 of Mycolicibacterium smegmatis (strain ATCC 700084 / mc(2)155) (Mycobacterium smegmatis): one group of reactions.

- superoxide dismutase: 2 superoxide + 2 H(+) <=> H2O2 + O2 [generic compartment 1]. Genes: MSMEG_6427

Group: Oxidoreductases: acting on superoxide as acceptor (EC 1.15)
